Organism: Canis familiaris

Inferred computationally, by protein orthology, from the curated human pathway; names of forms and residue numbers follow that pathway's proteins.

Steps, following the curated links (steps without a link are placed after those that make their inputs):

(1) FKBP1A binds sirolimus
Reaction: AY-22989 + FKBP1A → FKBP1A:sirolimus
Compartment: cytosol
Where:
  AY-22989 = sirolimus [Guide to Pharmacology:6031]
  FKBP1A:sirolimus = complex of AY-22989, FKBP1A
PMID: 1715244, 9721431, 12742462

(2) mTORC1 phosphorylation of RPS6KB1 (S6K)
Reaction: RPS6KB1-1 + ATP → phospho-RPS6KB1 + ADP
Compartment: cytosol
Enzyme or catalyst: Active mTORC1 complex [lysosomal membrane], protein serine/threonine kinase activity (active unit: MTOR) (EC 2.7.11.-)
Inhibited by: FKBP1A:sirolimus | mTORC1 with p-S722,S792-RPTOR:Ragulator:Rag:GNP:RHEB:GTP [lysosomal membrane]
Where:
  phospho-RPS6KB1: with O-phospho-L-threonine at 389
  Active mTORC1 complex = complex of mTORC1:Ragulator:RagA,B:GTP:RagC,D:GDP:SLC38A9, RHEB:GTP
  mTORC1:Ragulator:RagA,B:GTP:RagC,D:GDP:SLC38A9 = complex of Ragulator:RagA,B:GTP:RagC,D:GDP:SLC38A9, mTORC1
  Ragulator:RagA,B:GTP:RagC,D:GDP:SLC38A9 = complex of SLC38A9, Ragulator:RagA,B:GTP:RagC,D:GDP
  Ragulator:RagA,B:GTP:RagC,D:GDP = complex of Ragulator, RagA,B:GTP:RagC,D:GDP
  Ragulator = complex of LAMTOR1, LAMTOR3, LAMTOR5, LAMTOR2, LAMTOR4
  RagA,B:GTP:RagC,D:GDP = complex of RRAGA, RRAGB:GTP, RRAGC,RRAGD:GDP
  RRAGA, RRAGB:GTP = any of RRAGA:GTP, RRAGB:GTP
  RRAGA:GTP = complex of RRAGA, GTP
  RRAGB:GTP = complex of GTP, RRAGB
  RRAGC,RRAGD:GDP = any of RRAGC:GDP, RRAGD:GDP
  RRAGC:GDP = complex of GDP, RRAGC
  RRAGD:GDP = complex of RRAGD, GDP
  mTORC1 = complex of RPTOR, MTOR, MLST8
  RHEB:GTP = complex of RHEB, GTP
  mTORC1 with p-S722,S792-RPTOR:Ragulator:Rag:GNP:RHEB:GTP = complex of mTORC1 with p-RPTOR:Ragulator:Rag:GNP, RHEB:GTP
  mTORC1 with p-RPTOR:Ragulator:Rag:GNP = complex of Ragulator:RagA,B:GTP:RagC,D:GDP:SLC38A9, mTORC1 with p-S722,S792-RPTOR
  mTORC1 with p-S722,S792-RPTOR = complex of MTOR, MLST8, phospho-RPTOR
  phospho-RPTOR: with O-phospho-L-serine at 722, O-phospho-L-serine at 792
PMID: 21602892, 15809305
Follows, from another pathway: Formation of active mTORC1 complex; Activated AKT phosphorylates AKT1S1 (PRAS40)
Followed by: step 6, step 4, step 3, step 5

(3) Phosphorylation and activation of eIF4G by activated S6K1
Reaction: 3 ATP + EIF4G1 → phospho-EIF4G1 + 3 ADP
Compartment: cytosol
Enzyme or catalyst: phospho-RPS6KB1, protein serine/threonine kinase activity (EC 2.7.11.-)
Where:
  phospho-EIF4G1: with O-phospho-L-serine at 1147, O-phospho-L-serine at 1185, O-phospho-L-serine at 1231
PMID: 10654941, 15314020

(4) Phosphorylation and inactivation of eEF2K by activated S6K1
Reaction: ATP + EEF2K → phospho-EEF2K + ADP
Compartment: cytosol
Enzyme or catalyst: phospho-RPS6KB1, protein serine/threonine kinase activity (EC 2.7.11.-)
Where:
  phospho-EEF2K: with O-phospho-L-serine at 366
PMID: 15809305

(5) Phosphorylation and activation of eIF4B by activated S6K1
Reaction: ATP + EIF4B → phospho-EIF4B + ADP
Compartment: cytosol
Enzyme or catalyst: phospho-RPS6KB1, protein serine/threonine kinase activity (EC 2.7.11.-)
Where:
  phospho-EIF4B: with O-phospho-L-serine at 422
PMID: 15314020

(6) Phosphorylation of Ribosomal protein S6 by activated S6K1
Reaction: 5 ATP + Homologues of RPS6 → Homologues of p-5S-RPS6 + 5 ADP
Compartment: cytosol
Enzyme or catalyst: phospho-RPS6KB1, protein serine/threonine kinase activity (EC 2.7.11.-)
Where:
  Homologues of RPS6 = any of RPS6, A0A8I3PIQ0
  Homologues of p-5S-RPS6 = any of p-5S-RPS6, p-5S-RPS6 homologue A0A8I3PIQ0
  p-5S-RPS6: with O-phospho-L-serine at 235, O-phospho-L-serine at 236, O-phospho-L-serine at 240, O-phospho-L-serine at 244, O-phospho-L-serine at 247
  p-5S-RPS6 homologue A0A8I3PIQ0: with O-phospho-L-serine at 235, O-phospho-L-serine at 236, O-phospho-L-serine at 240, O-phospho-L-serine at 244, O-phospho-L-serine at 247
PMID: 15809305

(7) Phosphorylation of 4E-BP1 by activated mTORC1
Reaction: 2 ATP + eIF4E:4E-BP → eIF4E:4E-BP1-P + 2 ADP
Compartment: cytosol
Enzyme or catalyst: Active mTORC1 complex [lysosomal membrane], protein serine/threonine kinase activity (active unit: MTOR) (EC 2.7.11.-)
Inhibited by: mTORC1:RHEB:GTP:AKT1S1 [lysosomal membrane] | FKBP1A:sirolimus
Where:
  eIF4E:4E-BP = complex of Homologues of EIF4E, EIF4EBP1
  Homologues of EIF4E = any of LOC119866572, EIF4E
  eIF4E:4E-BP1-P = complex of Homologues of EIF4E, phospho-EIF4EBP1
  phospho-EIF4EBP1: with O-phospho-L-threonine at 37, O-phospho-L-threonine at 46
  mTORC1:RHEB:GTP:AKT1S1 = complex of Active mTORC1 complex, AKT1S1
PMID: 12150926, 15755954, 10872469, 15809305, 11297505
Follows, from another pathway: Formation of active mTORC1 complex; Activated AKT phosphorylates AKT1S1 (PRAS40)
Followed by: step 8

(8) Dissociation of phosphorylated 4EBP1 from eIF4E
Reaction: eIF4E:4E-BP1-P → Homologues of EIF4E + phospho-EIF4EBP1
Compartment: cytosol
PMID: 15809305

Participating genes (25): A0A8I3PIQ0, AKT1S1, EEF2K, EIF4B, EIF4E, EIF4EBP1, EIF4G1, FKBP1A, LAMTOR1, LAMTOR2, LAMTOR3, LAMTOR4, LAMTOR5, LOC119866572, MLST8, MTOR, RHEB, RPS6, RPS6KB1, RPTOR, RRAGA, RRAGB, RRAGC, RRAGD, SLC38A9

Pathway: mTORC1-mediated signalling
Reactome R-CFA-166208

Part of: MTOR signalling

PMID: 18497260, 23641065, 12766776, 20381137, 22795129, 25184042, 14651849, 24529379, 24529380, 18439900, 24337580, 17613433, 22980980, 22500797, 17712357, 18411301